A KEGG organism pathway
Organism: Devosia rhizosphaerae (Prokaryotes > Bacteria > Alphaproteobacteria > Devosia)
Genes are placed on KEGG's reference pathway by orthology. The organism may not use every step.
Only part of this genome's gene assignments is listed here.

Reaction sequence 1 (genes listed for only part of it):
(1) 3-Phospho-D-glycerate => 3-Phosphonooxypyruvate. 3-Phospho-D-glycerate + NAD+ <=> 3-Phosphonooxypyruvate + NADH + H+ (R01513, EC 1.1.1.95). Catalysed by D-3-phosphoglycerate dehydrogenase / 2-oxoglutarate reductase: serA (QOV41_04720).
(2) 3-Phosphonooxypyruvate => O-Phospho-L-serine. Reaction R04173.
(3) O-Phospho-L-serine => L-Serine. O-Phospho-L-serine + H2O <=> L-Serine + Orthophosphate (R00582, EC 3.1.3.3). Catalysed by phosphoserine phosphatase: serB (QOV41_07250).

Further reactions:
Glycine => L-Serine. 5,10-Methylenetetrahydrofolate + Glycine + H2O <=> Tetrahydrofolate + L-Serine (R00945, EC 2.1.2.1). Catalysed by glycine hydroxymethyltransferase: glyA (QOV41_13860).
2-Phospho-D-glycerate <=> Phosphoenolpyruvate. 2-Phospho-D-glycerate <=> Phosphoenolpyruvate + H2O (R00658, EC 4.2.1.11). Catalysed by enolase 1/2/3: eno (QOV41_10960).
Oxaloacetate => (S)-Malate. (S)-Malate + NAD+ <=> Oxaloacetate + NADH + H+ (R00342, EC 1.1.1.37). Catalysed by malate dehydrogenase: mdh (QOV41_05205).
Acetate <=> Acetyl-CoA. ATP + Acetate + CoA <=> AMP + Diphosphate + Acetyl-CoA (R00235, EC 6.2.1.1). Catalysed by acetyl-CoA synthetase: acs (QOV41_07705).
Coenzyme F420-0 => Coenzyme F420-1. Coenzyme F420-0 + GTP + L-Glutamate <=> Coenzyme F420-1 + GDP + Orthophosphate (R09399, EC 6.3.2.31). Catalysed by dehydro coenzyme F420 reductase / coenzyme F420-0:L-glutamate ligase / coenzyme F420-1:gamma-L-glutamate ligase: cofE (QOV41_11055).
Coenzyme F420-1 => Coenzyme F420. Coenzyme F420-1 + GTP + L-Glutamate <=> Coenzyme F420 + GDP + Orthophosphate (R09400, EC 6.3.2.34). Catalysed by dehydro coenzyme F420 reductase / coenzyme F420-0:L-glutamate ligase / coenzyme F420-1:gamma-L-glutamate ligase: cofE.
(2R)-3-Sulfolactate => 3-Sulfopyruvate. (2R)-3-Sulfolactate + NAD+ <=> 3-Sulfopyruvate + NADH + H+ (R07136, EC 1.1.1.37). Catalysed by malate dehydrogenase: mdh.
D-Fructose 1,6-bisphosphate => D-Fructose 6-phosphate. D-Fructose 1,6-bisphosphate + H2O <=> D-Fructose 6-phosphate + Orthophosphate (R00762, EC 3.1.3.11). Catalysed by fructose-1,6-bisphosphatase I: QOV41_14950; fructose-1,6-bisphosphatase II / sedoheptulose-1,7-bisphosphatase: glpX (QOV41_12410).
L-Serine => 5,10-Methylenetetrahydromethanopterin. L-Serine + 5,6,7,8-Tetrahydromethanopterin <=> 5,10-Methylenetetrahydromethanopterin + Glycine + H2O (R09099, EC 2.1.2.1). Catalysed by glycine hydroxymethyltransferase: glyA.
2-Phospho-D-glycerate <=> 3-Phospho-D-glycerate (R01518, EC 5.4.2.12). Catalysed by 2,3-bisphosphoglycerate-independent phosphoglycerate mutase: gpmI (QOV41_03830).
Dehydro coenzyme F420-0 => Coenzyme F420-0. Coenzyme F420-0 + FMN <=> Dehydro coenzyme F420-0 + Reduced FMN (R12720, EC 1.3.8.17). Catalysed by dehydro coenzyme F420 reductase / coenzyme F420-0:L-glutamate ligase / coenzyme F420-1:gamma-L-glutamate ligase: cofE.
S-(Hydroxymethyl)glutathione => S-Formylglutathione. S-(Hydroxymethyl)glutathione + NAD+ <=> S-Formylglutathione + NADH + H+ (R06983, EC 1.1.1.284). Catalysed by S-(hydroxymethyl)glutathione dehydrogenase / alcohol dehydrogenase: QOV41_14920.
S-Formylglutathione => Formate. S-Formylglutathione + H2O <=> Formate + Glutathione (R00527, EC 3.1.2.12). Catalysed by S-formylglutathione hydrolase: fghA (QOV41_14915).

Name of this pathway: Methane metabolism - Devosia rhizosphaerae
KEGG pathway dri00680
Class: Metabolism > Energy metabolism

Methane is metabolized principally by methanotrophs and methanogens in the global carbon cycle. Methanotrophs consume methane as the only source of carbon, while methanogens produce methane as a metabolic byproduct. Methylotrophs, which are microorganisms that can obtain energy for growth by oxidizing one-carbon compounds, such as methanol and methane, are situated between methanotrophs and methanogens. Methanogens can obtain energy for growth by converting a limited number of substrates to methane under anaerobic conditions. Three types of methanogenic pathways are known: CO2 to methane, methanol to methane, and acetate to methane. Methanogens use 2-mercaptoethanesulfonate (CoM; coenzyme M) as the terminal methyl carrier in methanogenesis and have four enzymes for CoM biosynthesis. Coenzyme B-Coenzyme M heterodisulfide reductase (Hdr), requiring for the final reaction steps of methanogenic pathway, is divided into two types: cytoplasmic HdrABC in most methanogens and membrane-bound HdrED in Methanosarcina species. In methanotrophs and methyltrophs methane is oxidized to form formaldehyde, which is at the diverging point for further oxidation to CO2 for energy source and assimilation for biosynthesis. There are three pathways that convert formaldehyde to C2 or C3 compounds: serine pathway, ribulose monophosphate pathway, and xylulose monophosphate pathway. The first two pathways are found in prokaryotes and the third is found in yeast. As a special case of methylotrophs, various amines can be used as carbon sources in trimethylamine metabolism.
